EMBL GEMs Vagococcus lutrae LBD1: Exchange and demand reactions
Organism: Vagococcus lutrae LBD1
130 reactions.

Boundary reactions, extracellular space, both ways: (R)-Propane-1,2-diol; D-Glucose; H2O; 2-Dehydro-D-gluconate; H+; 2 Hydroxymethyl phenol; 2-Phosphoglycolate; L-Leucine; 3'-AMP; 3'-cmp; 3'-GMP; 3'-UMP; L-Alanine; Chloride; 5-Methylthio-D-ribose; Dextrin; L-Arabinose; L Arabinitol; Acetaldehyde; Choline; N-Acetylmuramate; Phosphate; Riboflavin; Ammonium; Adenine; D-Alanyl-D-alanine; D-Alanine; L-Glutamine; L-Threonine; L-Arginine; Cys-Gly; Maltose; D Arabinose; Fe3+; Arbutin; L-Lysine; Ornithine; Potassium; L-Proline; Beta-Alanine; Cellobiose; Methanol; Alpha Methyl D glucoside; Beta Methylglucoside; Butyrate (n-C4:0); Benzoate; Calcium; Choline sulfate; Magnesium; Mn2+; Co2+; Zinc; Succinate; Formate; CO2; L-Carnitine; Cytosine; Cu2+; O2; L-Glutamate; 2-Dehydro-3-deoxy-D-gluconate; D-Lactate; Dimethyl sulfide; Dimethyl sulfoxide; Deoxyribose; Formaldehyde; Fe2+; Enterochelin; Fe-enterobactin; Folate; D-Fructose; Glycerophosphoglycerol; D-Glyceraldehyde; Glycine betaine; Glycerol; Guanine; Hydrogen sulfide; L-Histidine; 4-Hydroxyphenylacetate; Hydroquinone; Hypoxanthine; Taurine; L-Isoleucine; Myo-Inositol; Lactose; Maltoheptaose; Two linked disacharide pentapeptide murein units (uncrosslinked, middle of chain); Two disacharide linked murein units, pentapeptide crosslinked tetrapeptide (A2pm->D-ala) (middle of chain); Two disacharide linked murein units, pentapeptide corsslinked tripeptide (A2pm->A2pm) (middle of chain); Three linked disacharide pentapeptide murein units (uncrosslinked, middle of chain); Three disacharide linked murein units (pentapeptide crosslinked tetrapeptide (A2pm->D-ala) tetrapeptide corsslinked tetrapeptide (A2pm->D-ala)) (middle of chain); Two disacharide linked murein units, tetrapeptide corsslinked tetrapeptide (A2pm->D-ala) (middle of chain); Three disacharide linked murein units (tetrapeptide crosslinked tetrapeptide (A2pm->D-ala) & tetrapeptide corsslinked tetrapeptide (A2pm->D-ala)) (middle of chain); Two linked disacharide pentapeptide and tetrapeptide murein units (uncrosslinked, middle of chain); Two linked disacharide tetrapeptide murein units (uncrosslinked, middle of chain); Two linked disacharide tetrapeptide and tripeptide murein units (uncrosslinked, middle of chain); Two linked disacharide pentapeptide and tripeptide murein units (uncrosslinked, middle of chain); L-Methionine; L Methionine S oxide; D-Mannitol; Undecaprenyl-diphospho-N-acetylmuramoyl-(N-acetylglucosamine)-L-ala-D-glu-meso-2,6-diaminopimeloyl-D-ala-D-ala; Undecaprenyl diphosphate; NMN; Nitrite; UMP; Uridine; Phthiocerol dimycocerosate A (Mtb); (R)-Pantothenate; Putrescine; Pyruvate; Urate; L-Tryptophan; L-Valine; Raffinose; Spermidine; Urea; D-Ribose; Salmochelin-S4-Fe-III; Salmochelin-S4; Salicin; Sulfur; Sucrose; Thiamin; Trehalose; Undecaprenyl phosphate; Uracil; Xanthine.
Boundary reactions, cytosol, leaves the system: 5'-deoxyribose; Aminoacetaldehyde; Lipoate (protein bound).